Organism: Secale cereale
Source: MapMan bin assignment (PLAZA 5.0)

Genes assigned to this bin (4):
GWHGASIY005609, GWHGASIY017196, GWHGASIY032596, GWHGASIY032599

MapMan bin: Multi-process regulation > Rop-GTPase regulatory system > guanine nucleotide dissociation inhibitor (RopGDI)
Identifier: 27.4.4
Parent bin: Multi-process regulation > Rop-GTPase regulatory system
